Organism: Homo sapiens

Components:
1. MSH5 (MutS protein homolog 5, UniProt O43196)
2. PDE5A (cGMP-specific 3',5'-cyclic phosphodiesterase, UniProt O76074)
3. TMEM41A (Transmembrane protein 41A, UniProt Q96HV5)

hu.MAP: huMAP3_05304.1
Evidence: machine learning method evidence used in automatic assertion (ECO:0008004)

Complex: Predicted complex MSH5-PDE5A-TMEM41A
Complex Portal accession: CPX-22479